Viral life cycle - HIV-1 - Pseudomonas solani Sm006
KEGG pathway psoa03250
Organism: Pseudomonas solani Sm006 (Prokaryotes > Bacteria > other Gammaproteobacteria > Pseudomonas)
Derived from the reference map by orthology, which does not show that the pathway is active here.
Class: Genetic Information Processing > Information processing in viruses

## Genes
- ppiA (PSm6_36170): peptidyl-prolyl cis-trans isomerase A [K03767; EC 5.2.1.8]
